Pinene, camphor and geraniol degradation - Pseudoalteromonas shioyasakiensis
KEGG pathway psho00907
Organism: Pseudoalteromonas shioyasakiensis (Prokaryotes > Bacteria > other Gammaproteobacteria > Pseudoalteromonas)
Genes are placed on KEGG's reference pathway by orthology. The organism may not use every step.
Class: Metabolism > Metabolism of terpenoids and polyketides

[Reactions]
- 3-Hydroxy-3-(4-methylpent-3-en-1-yl)glutaryl-CoA => 7-Methyl-3-oxo-6-octenoyl-CoA. 3-Hydroxy-3-(4-methylpent-3-en-1-yl)glutaryl-CoA <=> 7-Methyl-3-oxo-6-octenoyl-CoA + Acetate (R08090, EC 4.1.3.4). Catalysed by hydroxymethylglutaryl-CoA lyase: KQ246_05750.
- 7-Methyl-3-oxo-6-octenoyl-CoA => 5-Methylhex-4-enoyl-CoA. 7-Methyl-3-oxo-6-octenoyl-CoA + CoA <=> 5-Methylhex-4-enoyl-CoA + Acetyl-CoA (R08091, EC 2.3.1.16). Catalysed by acetyl-CoA acyltransferase: fadI (KQ246_02345), fadA (KQ246_14395).
- (2E)-5-Methylhexa-2,4-dienoyl-CoA => 3-Hydroxy-5-methylhex-4-enoyl-CoA. (2E)-5-Methylhexa-2,4-dienoyl-CoA + H2O <=> 3-Hydroxy-5-methylhex-4-enoyl-CoA (R08093, EC 4.2.1.17). Catalysed by 3-hydroxyacyl-CoA dehydrogenase / enoyl-CoA hydratase / 3-hydroxybutyryl-CoA epimerase: fadJ (KQ246_02350).
- 3-Hydroxy-5-methylhex-4-enoyl-CoA => 5-Methyl-3-oxo-4-hexenoyl-CoA. 3-Hydroxy-5-methylhex-4-enoyl-CoA + NAD+ <=> 5-Methyl-3-oxo-4-hexenoyl-CoA + NADH + H+ (R08094, EC 1.1.1.35). Catalysed by 3-hydroxyacyl-CoA dehydrogenase / enoyl-CoA hydratase / 3-hydroxybutyryl-CoA epimerase: fadJ.
- 5-Methyl-3-oxo-4-hexenoyl-CoA => 3-Methylcrotonyl-CoA. 5-Methyl-3-oxo-4-hexenoyl-CoA + CoA <=> 3-Methylcrotonyl-CoA + Acetyl-CoA (R08095, EC 2.3.1.16). Catalysed by acetyl-CoA acyltransferase: fadI, fadA.
- cis-2-Methyl-5-isopropylhexa-2,5-dienoyl-CoA => 3-Hydroxy-2,6-dimethyl-5-methylene-heptanoyl-CoA. cis-2-Methyl-5-isopropylhexa-2,5-dienoyl-CoA + H2O <=> 3-Hydroxy-2,6-dimethyl-5-methylene-heptanoyl-CoA (R06411, EC 4.2.1.17). Catalysed by 3-hydroxyacyl-CoA dehydrogenase / enoyl-CoA hydratase / 3-hydroxybutyryl-CoA epimerase: fadJ.
- trans-2-Methyl-5-isopropylhexa-2,5-dienoyl-CoA => 3-Hydroxy-2,6-dimethyl-5-methylene-heptanoyl-CoA. trans-2-Methyl-5-isopropylhexa-2,5-dienoyl-CoA + H2O <=> 3-Hydroxy-2,6-dimethyl-5-methylene-heptanoyl-CoA (R06412, EC 4.2.1.17). Catalysed by 3-hydroxyacyl-CoA dehydrogenase / enoyl-CoA hydratase / 3-hydroxybutyryl-CoA epimerase: fadJ.
